# Chromatin organisation > organelle machinery > plastid nucleoid-associated activities > regulatory protein (TCP34)

Organism: Marchantia polymorpha
Source: MapMan bin assignment (PLAZA 5.0)

Genes assigned to this bin (1):
- Mapoly0037s0067

Identifier: 12.6.2.2
Parent bin: Chromatin organisation > organelle machinery > plastid nucleoid-associated activities
